Multi-process regulation > ROP-GTPase regulatory system > RopGEF guanine nucleotide exchange factor activities > exchange factor (SWAP70)
Marchantia polymorpha, MapMan bin assignment (MapMan store resource 538)

Identifier: 27.5.3.3
Parent bin: Multi-process regulation > ROP-GTPase regulatory system > RopGEF guanine nucleotide exchange factor activities

Genes assigned to this bin (1):
- mapoly0039s0099
